Organism: Ancylomarina euxina. Proteins placed by automatic annotation (unreviewed entries).

Other members. Genes: accC (DWB61_10310, A0A425Y0R8)

Pathway: malonyl-CoA biosynthesis (lipid metabolism) in Ancylomarina euxina.
